Organism: Acididesulfobacillus acetoxydans, genome GCF_902729405.1 (Clostridia); 12 of 21 orthologous groups of one pathway present.

- TufA, Translation elongation factor EF-Tu, a GTPase (COG0050): MNU25_RS03850 (WP_240983856.1, 400 aa)
- Pth, Peptidyl-tRNA hydrolase (COG0193; EC 3.1.1.29): MNU25_RS02540 (WP_240983647.1, 186 aa)
  an N-acyl-L-alpha-aminoacyl-tRNA + H2O = an N-acyl-L-amino acid + a tRNA + H(+)
- PrfA, Protein chain release factor RF1 (COG0216): MNU25_RS01780 (WP_240983515.1, 356 aa)
- Efp, Translation elongation factor P (EF-P)/translation initiation factor 5A (eIF-5A) (COG0231): MNU25_RS13595 (WP_240985560.1, 185 aa)
- Tsf, Translation elongation factor EF-Ts (COG0264): MNU25_RS15575 (WP_240985902.1, 217 aa)
- InfC, Translation initiation factor IF-3 (COG0290): MNU25_RS02905 (WP_240986701.1, 203 aa)
- InfA, Translation initiation factor IF-1 (COG0361): MNU25_RS03975 (WP_047830806.1, 72 aa)
- FusA, Translation elongation factor EF-G, a GTPase (COG0480): MNU25_RS03845 (WP_240983855.1, 692 aa), MNU25_RS10025 (WP_240984936.1, 673 aa)
- InfB, Translation initiation factor IF-2, a GTPase (COG0532): MNU25_RS15495 (WP_240985888.1, 1048 aa)
- PrfB, Protein chain release factor PrfB (COG1186): MNU25_RS01580 (WP_240986685.1, 367 aa)
- SelB, Selenocysteine-specific translation elongation factor SelB (COG3276): MNU25_RS02085 (WP_240983570.1, 631 aa)
- PrfC, Peptide chain release factor RF-3 (COG4108): MNU25_RS11910 (WP_240986820.1, 529 aa)
Not found in this genome: SUI1 (COG0023), SUI2 (COG1093), GCD2 (COG1184), eRF1 (COG1503), GCD7 (COG1601), TIF6 (COG1976), EFB1 (COG2092), TEF1 (COG5256), GCD11 (COG5257)

Pathway or system: Translation factors.
